7-cyano-7-deazaguanine biosynthesis in Haladaptatus litoreus

Class: Purine metabolism. Proteins placed by automatic annotation (unreviewed entries).

Member: 7-carboxy-7-deazaguanine synthase (EC 4.3.99.3). Genes: queE (SAMN05421858_0907, A0A1N6WXS7)
  6-carboxy-5,6,7,8-tetrahydropterin + H(+) = 7-carboxy-7-carbaguanine + NH4(+) [RHEA:27974]
Member: 7-cyano-7-deazaguanine synthase (EC 6.3.4.20). Genes: queC (SAMN05421858_0906, A0A1N6WXI9)
  7-carboxy-7-carbaguanine + NH4(+) + 2 ATP = 7-cyano-7-carbaguanine + 2 AMP + 2 diphosphate + 2 H(+) [RHEA:27982]
